Organism: Chryseobacterium scophthalmum. Proteins placed by automatic annotation (unreviewed entries).

Sub-pathway: L-leucine from 3-methyl-2-oxobutanoate
Step 4 of 4: branched-chain-amino-acid transaminase (EC 2.6.1.42). Genes: SAMN05421769_0743 (A0A1N6EVR1)
  L-isoleucine + 2-oxoglutarate = (S)-3-methyl-2-oxopentanoate + L-glutamate [RHEA:24801]
  L-leucine + 2-oxoglutarate = 4-methyl-2-oxopentanoate + L-glutamate [RHEA:18321]
  L-valine + 2-oxoglutarate = 3-methyl-2-oxobutanoate + L-glutamate [RHEA:24813]

Pathway: L-leucine biosynthesis (amino-acid biosynthesis) in Chryseobacterium scophthalmum.
